Pathway: Ubiquinone and other terpenoid-quinone biosynthesis - Chlamydomonas reinhardtii
KEGG pathway cre00130
Organism: Chlamydomonas reinhardtii (Eukaryotes > Plants > Green algae > Chlorophyceae)
Genes are placed on KEGG's reference pathway by orthology. The organism may not use every step.
Only part of this genome's gene assignments is listed here.
Class: Metabolism > Metabolism of cofactors and vitamins

Ubiquinone (UQ), also called coenzyme Q, and plastoquinone (PQ) are electron carriers in oxidative phosphorylation and photosynthesis, respectively. The quinoid nucleus of ubiquinone is derived from the shikimate pathway; 4-hydroxybenzoate is directly formed from chorismate in bacteria, while it can be formed from either chorismate or tyrosine in yeast. The following biosynthesis of terpenoid moiety involves reactions of prenylation, decarboxylation, and three hydroxylations alternating with three methylations. The order of these reactions are somewhat different between bacteria and yeast. Phylloquinone (vitamin K1), menaquinone (vitamin K2), and tocopherol (vitamin E) are fat-soluble vitamins. Phylloquinone is a compound present in all photosynthetic plants serving as a cofactor for photosystem I-mediated electron transport. Menaquinone is an obligatory component of the electron-transfer pathway in bacteria.

Tocopherol/tocotorienol biosynthesis, homogentisate + phytyl/geranylgeranyl-PP => tocopherol/tocotorienol (module M00112, complete in this genome)
1. Phytyl diphosphate + Homogentisate => 2-Methyl-6-phytylquinol. Phytyl diphosphate + Homogentisate <=> 2-Methyl-6-phytylquinol + Diphosphate + CO2 (R07500, EC 2.5.1.115). Catalysed by homogentisate phytyltransferase / homogentisate geranylgeranyltransferase: CHLRE_09g414000v5.
2. 2-Methyl-6-phytylquinol => 2,3-Dimethyl-5-phytylquinol. 2-Methyl-6-phytylquinol + S-Adenosyl-L-methionine <=> 2,3-Dimethyl-5-phytylquinol + S-Adenosyl-L-homocysteine (R07501, EC 2.1.1.295). Catalysed by MPBQ/MSBQ methyltransferase: CHLRE_14g625450v5; MPBQ/MSBQ methyltransferase: CHLRE_14g624350v5.
3. 2,3-Dimethyl-5-phytylquinol <=> gamma-Tocopherol (R07502, EC 5.5.1.24). Catalysed by tocopherol cyclase: CHLRE_01g013801v5.
4. gamma-Tocopherol => alpha-Tocopherol. S-Adenosyl-L-methionine + gamma-Tocopherol <=> S-Adenosyl-L-homocysteine + alpha-Tocopherol (R07236, EC 2.1.1.95). Catalysed by tocopherol O-methyltransferase: CHLRE_09g393400v5.
5. From the product of step 1: 2-Methyl-6-phytylquinol <=> delta-Tocopherol (R07503, EC 5.5.1.24). Catalysed by tocopherol cyclase: CHLRE_01g013801v5.
6. delta-Tocopherol => beta-Tocopherol. delta-Tocopherol + S-Adenosyl-L-methionine <=> beta-Tocopherol + S-Adenosyl-L-homocysteine (R07504, EC 2.1.1.95). Catalysed by tocopherol O-methyltransferase: CHLRE_09g393400v5.
7. From the substrate of step 1: Geranylgeranyl diphosphate + Homogentisate => 6-Geranylgeranyl-2-methylbenzene-1,4-diol. Geranylgeranyl diphosphate + Homogentisate <=> Diphosphate + 6-Geranylgeranyl-2-methylbenzene-1,4-diol + CO2 (R10708, EC 2.5.1.116). Catalysed by homogentisate phytyltransferase / homogentisate geranylgeranyltransferase: CHLRE_09g414000v5.
8. 6-Geranylgeranyl-2-methylbenzene-1,4-diol => 6-Geranylgeranyl-2,3-dimethylbenzene-1,4-diol. S-Adenosyl-L-methionine + 6-Geranylgeranyl-2-methylbenzene-1,4-diol <=> S-Adenosyl-L-homocysteine + 6-Geranylgeranyl-2,3-dimethylbenzene-1,4-diol (R10710, EC 2.1.1.295). Catalysed by MPBQ/MSBQ methyltransferase: CHLRE_14g625450v5; MPBQ/MSBQ methyltransferase: CHLRE_14g624350v5.
9. 6-Geranylgeranyl-2,3-dimethylbenzene-1,4-diol => gamma-Tocotrienol. gamma-Tocotrienol <=> 6-Geranylgeranyl-2,3-dimethylbenzene-1,4-diol (R10624, EC 5.5.1.24). Catalysed by tocopherol cyclase: CHLRE_01g013801v5.
10. gamma-Tocotrienol => alpha-Tocotrienol. S-Adenosyl-L-methionine + gamma-Tocotrienol <=> S-Adenosyl-L-homocysteine + alpha-Tocotrienol (R10491, EC 2.1.1.95). Catalysed by tocopherol O-methyltransferase: CHLRE_09g393400v5.
11. From the product of step 7: 6-Geranylgeranyl-2-methylbenzene-1,4-diol => delta-Tocotrienol. delta-Tocotrienol <=> 6-Geranylgeranyl-2-methylbenzene-1,4-diol (R10623, EC 5.5.1.24). Catalysed by tocopherol cyclase: CHLRE_01g013801v5.
12. delta-Tocotrienol => beta-Tocotrienol. S-Adenosyl-L-methionine + delta-Tocotrienol <=> S-Adenosyl-L-homocysteine + beta-Tocotrienol (R10492, EC 2.1.1.95). Catalysed by tocopherol O-methyltransferase: CHLRE_09g393400v5.

Plastoquinone biosynthesis, homogentisate + solanesyl-PP => plastoquinol (module M00933, complete in this genome)
1. Homogentisate + all-trans-Nonaprenyl diphosphate => 2-Methyl-6-solanyl-1,4-benzoquinol. Homogentisate + all-trans-Nonaprenyl diphosphate <=> 2-Methyl-6-solanyl-1,4-benzoquinol + Diphosphate + CO2 (R08782, EC 2.5.1.117). Catalysed by homogentisate solanesyltransferase: CHLRE_06g283750v5.
2. 2-Methyl-6-solanyl-1,4-benzoquinol => Plastoquinol-9. S-Adenosyl-L-methionine + 2-Methyl-6-solanyl-1,4-benzoquinol <=> S-Adenosyl-L-homocysteine + Plastoquinol-9 (R10709, EC 2.1.1.295). Catalysed by MPBQ/MSBQ methyltransferase: CHLRE_14g625450v5; MPBQ/MSBQ methyltransferase: CHLRE_14g624350v5.

Phylloquinone biosynthesis, chorismate (+ phytyl-PP) => phylloquinol (module M00932, partly present)
1. Chorismate <=> Isochorismate (R01717, EC 5.4.4.2). Catalysed by isochorismate synthase / 2-succinyl-5-enolpyruvyl-6-hydroxy-3-cyclohexene-1-carboxylate synthase / 2-succinyl-6-hydroxy-2,4-cyclohexadiene-1-carboxylate synthase / o-succinylbenzoate synthase: CHLRE_16g659050v5.
2. Isochorismate => 2-Succinyl-5-enolpyruvyl-6-hydroxy-3-cyclohexene-1-carboxylate. Isochorismate + 2-Oxoglutarate <=> 2-Succinyl-5-enolpyruvyl-6-hydroxy-3-cyclohexene-1-carboxylate + CO2 (R08165, EC 2.2.1.9). Catalysed by isochorismate synthase / 2-succinyl-5-enolpyruvyl-6-hydroxy-3-cyclohexene-1-carboxylate synthase / 2-succinyl-6-hydroxy-2,4-cyclohexadiene-1-carboxylate synthase / o-succinylbenzoate synthase: CHLRE_16g659050v5.
3. 2-Succinyl-5-enolpyruvyl-6-hydroxy-3-cyclohexene-1-carboxylate => (1R,6R)-6-Hydroxy-2-succinylcyclohexa-2,4-diene-1-carboxylate. 2-Succinyl-5-enolpyruvyl-6-hydroxy-3-cyclohexene-1-carboxylate <=> (1R,6R)-6-Hydroxy-2-succinylcyclohexa-2,4-diene-1-carboxylate + Pyruvate (R08166, EC 4.2.99.20). Catalysed by isochorismate synthase / 2-succinyl-5-enolpyruvyl-6-hydroxy-3-cyclohexene-1-carboxylate synthase / 2-succinyl-6-hydroxy-2,4-cyclohexadiene-1-carboxylate synthase / o-succinylbenzoate synthase: CHLRE_16g659050v5.
4. (1R,6R)-6-Hydroxy-2-succinylcyclohexa-2,4-diene-1-carboxylate => 2-Succinylbenzoate. 2-Succinylbenzoate + H2O <=> (1R,6R)-6-Hydroxy-2-succinylcyclohexa-2,4-diene-1-carboxylate (R04031, EC 4.2.1.113). Catalysed by isochorismate synthase / 2-succinyl-5-enolpyruvyl-6-hydroxy-3-cyclohexene-1-carboxylate synthase / 2-succinyl-6-hydroxy-2,4-cyclohexadiene-1-carboxylate synthase / o-succinylbenzoate synthase: CHLRE_16g659050v5.
5. 2-Succinylbenzoate => 2-Succinylbenzoyl-CoA. ATP + 2-Succinylbenzoate + CoA <=> AMP + Diphosphate + 2-Succinylbenzoyl-CoA (R04030, EC 6.2.1.26). Catalysed by o-succinylbenzoate---CoA ligase: CHLRE_01g030900v5.
6. 2-Succinylbenzoyl-CoA <=> 1,4-Dihydroxy-2-naphthoyl-CoA. 2-Succinylbenzoyl-CoA <=> 1,4-Dihydroxy-2-naphthoyl-CoA + H2O (R07263, EC 4.1.3.36). Catalysed by naphthoate synthase: CHLRE_02g114250v5.
7. 1,4-Dihydroxy-2-naphthoyl-CoA => 1,4-Dihydroxy-2-naphthoate. Reaction R07262.
8. 1,4-Dihydroxy-2-naphthoate => 2-Carboxy-1,4-naphthoquinone. Reaction R12254.
9. 2-Carboxy-1,4-naphthoquinone + Phytyl diphosphate => 2-Phytyl-1,4-naphthoquinone. Phytyl diphosphate + 2-Carboxy-1,4-naphthoquinone <=> 2-Phytyl-1,4-naphthoquinone + Diphosphate + CO2 (R12255, EC 2.5.1.130). Catalysed by 2-carboxy-1,4-naphthoquinone phytyltransferase: CHLRE_04g219787v5.
10. 2-Phytyl-1,4-naphthoquinone => Demethylphylloquinol. 2-Phytyl-1,4-naphthoquinone + NADPH + H+ <=> Demethylphylloquinol + NADP+ (R11061, EC 1.6.5.12). Catalysed by demethylphylloquinone reductase: CHLRE_16g671000v5.
11. Demethylphylloquinol => Phylloquinol. Demethylphylloquinol + S-Adenosyl-L-methionine <=> Phylloquinol + S-Adenosyl-L-homocysteine (R04994, EC 2.1.1.329). Catalysed by demethylphylloquinol methyltransferase: CHLRE_02g084300v5.

Ubiquinone biosynthesis, eukaryotes, 4-hydroxybenzoate + polyprenyl-PP => ubiquinone (module M00128, partly present)
1. 4-Hydroxybenzoate + all-trans-Polyprenyl diphosphate => 4-Hydroxy-3-polyprenylbenzoate. all-trans-Polyprenyl diphosphate + 4-Hydroxybenzoate <=> 4-Hydroxy-3-polyprenylbenzoate + Diphosphate (R05000, EC 2.5.1.39). Catalysed by 4-hydroxybenzoate polyprenyltransferase: CHLRE_06g291800v5.
2. 4-Hydroxy-3-polyprenylbenzoate => 3,4-Dihydroxy-5-polyprenylbenzoate. 4-Hydroxy-3-polyprenylbenzoate + 2 Reduced [2Fe-2S] ferredoxin + Oxygen + 2 H+ <=> 3,4-Dihydroxy-5-polyprenylbenzoate + 2 Oxidized [2Fe-2S] ferredoxin + H2O (R08770, EC 1.14.15.45). Catalysed by 4-hydroxy-3-polyprenylbenzoate 5-hydroxylase / 2-methoxy-6-polyprenylphenol 4-hydroxylase: CHLRE_02g112850v5.
3. 3,4-Dihydroxy-5-polyprenylbenzoate => 3-Methoxy-4-hydroxy-5-polyprenylbenzoate. Reaction R08771.
4. 3-Methoxy-4-hydroxy-5-polyprenylbenzoate => 2-Polyprenyl-6-methoxyphenol. 3-Methoxy-4-hydroxy-5-polyprenylbenzoate <=> 2-Polyprenyl-6-methoxyphenol + CO2 (R08772, EC 4.1.1.130). Catalysed by 4-hydroxy-3-methoxy-5-polyprenylbenzoate decarboxylase: CHLRE_03g154850v5.
5. 2-Polyprenyl-6-methoxyphenol => 2-Methoxy-6-all-trans-polyprenyl-1,4-benzoquinol. 2-Polyprenyl-6-methoxyphenol + 2 Reduced [2Fe-2S] ferredoxin + Oxygen + 2 H+ <=> 2-Methoxy-6-all-trans-polyprenyl-1,4-benzoquinol + 2 Oxidized [2Fe-2S] ferredoxin + H2O (R13426, EC 1.14.15.46). Catalysed by 4-hydroxy-3-polyprenylbenzoate 5-hydroxylase / 2-methoxy-6-polyprenylphenol 4-hydroxylase: CHLRE_02g112850v5.
6. 2-Methoxy-6-all-trans-polyprenyl-1,4-benzoquinol => 5-Methoxy-2-methyl-3-(all-trans-polyprenyl)benzene-1,4-diol. S-Adenosyl-L-methionine + 2-Methoxy-6-all-trans-polyprenyl-1,4-benzoquinol <=> S-Adenosyl-L-homocysteine + 5-Methoxy-2-methyl-3-(all-trans-polyprenyl)benzene-1,4-diol (R09737, EC 2.1.1.201). Catalysed by 2-methoxy-6-polyprenyl-1,4-benzoquinol methylase: CHLRE_05g245450v5.
7. 5-Methoxy-2-methyl-3-(all-trans-polyprenyl)benzene-1,4-diol <=> 2-Polyprenyl-3-methyl-6-methoxy-1,4-benzoquinone. Reaction R13456.
8. 2-Polyprenyl-3-methyl-6-methoxy-1,4-benzoquinone => 2-Polyprenyl-3-methyl-5-hydroxy-6-methoxy-1,4-benzoquinone. Reaction R13408.
9. 2-Polyprenyl-3-methyl-5-hydroxy-6-methoxy-1,4-benzoquinone <=> Ubiquinone. Reaction R08781.

Further reactions
* Phylloquinone => Phylloquinol. Phylloquinone + NADH + H+ <=> Phylloquinol + NAD+ (R03816, EC 1.6.5.2). Catalysed by NAD(P)H dehydrogenase (quinone): CHLRE_10g455950v5, CHLRE_10g456000v5, CHLRE_10g456050v5, CHLRE_10g456100v5.
* Menaquinone => Menaquinol. Menaquinone + H+ + NADH <=> Menaquinol + NAD+ (R02964, EC 1.6.5.2). Catalysed by NAD(P)H dehydrogenase (quinone): CHLRE_10g455950v5, CHLRE_10g456000v5, CHLRE_10g456050v5, CHLRE_10g456100v5.
* 3-(4-Hydroxyphenyl)pyruvate => Homogentisate. 3-(4-Hydroxyphenyl)pyruvate + Oxygen <=> Homogentisate + CO2 (R02521, EC 1.13.11.27). Catalysed by 4-hydroxyphenylpyruvate dioxygenase: CHLRE_09g398993v5, CHLRE_09g399030v5.
* 2-Polyprenyl-6-methoxyphenol + Oxygen <=> 2-Polyprenyl-6-methoxy-1,4-benzoquinone + H2O (R08773, EC 1.14.13.-). Catalysed by 4-hydroxy-3-polyprenylbenzoate 5-hydroxylase / 2-methoxy-6-polyprenylphenol 4-hydroxylase: CHLRE_02g112850v5.
* 2-Polyprenyl-6-methoxy-1,4-benzoquinone + S-Adenosyl-L-methionine <=> 2-Polyprenyl-3-methyl-6-methoxy-1,4-benzoquinone + S-Adenosyl-L-homocysteine (R08774). Catalysed by 2-methoxy-6-polyprenyl-1,4-benzoquinol methylase: CHLRE_05g245450v5.

Modules complete in this genome
* Tocopherol/tocotorienol biosynthesis, homogentisate + phytyl/geranylgeranyl-PP => tocopherol/tocotorienol (M00112)
* Plastoquinone biosynthesis, homogentisate + solanesyl-PP => plastoquinol (M00933)
